Pathway: Nucleotide excision repair - Candidatus Endolissoclinum faulkneri L2
KEGG pathway thal03420
Organism: Candidatus Endolissoclinum faulkneri L2 (Prokaryotes > Bacteria > Alphaproteobacteria > Endolissoclinum)
Genes are placed on KEGG's reference pathway by orthology. The organism may not use every step.
Class: Genetic Information Processing > Replication and repair

[Genes]
- mfd (A1OE_1371): transcription-repair coupling factor [K03723; EC 5.6.2.4]
- uvrA (A1OE_199): excinuclease ABC, A subunit [K03701]
- uvrB (A1OE_1426): excinuclease ABC, B subunit [K03702]
- uvrC (A1OE_650): excinuclease ABC, C subunit [K03703]
- A1OE_103: uvrD/REP helicase family protein [K03657; EC 5.6.2.4]
- ligA (A1OE_119): DNA ligase, NAD-dependent [K01972; EC 6.5.1.2]
